Organism: Coptis chinensis. Proteins placed by automatic annotation (unreviewed entries).

Sub-pathway: GMP from XMP (L-Gln route)
Step 1 of 1: GMP synthase (glutamine-hydrolyzing) (EC 6.3.5.2). Genes: IFM89_013473 (A0A835ICC4)
  XMP + L-glutamine + ATP + H2O = GMP + L-glutamate + AMP + diphosphate + 2 H(+) [RHEA:11680]

Pathway: GMP biosynthesis (purine metabolism) in Coptis chinensis.
